A KEGG organism pathway
Organism: Gemmata massiliana (Prokaryotes > Bacteria > Planctomycetota > Gemmata)
Derived from the reference map by orthology, which does not show that the pathway is active here.

## Genes
* SOIL9_13590: Uncharacterized protein OS=Planctomyces maris DSM 8797 GN=PM8797T_22088 PE=4 SV=1: VCBS: VCBS: UnbV_ASPIC [K21162]
* SOIL9_20850: ASPIC and UnbV./Family description OS=Chthonomonas calidirosea (strain DSM 23976 / ICMP 18418 / T49) GN=CCALI_01314 PE=4 SV=1: VCBS: VCBS: UnbV_ASPIC [K21162]
* SOIL9_20840: Uncharacterized protein OS=Chthonomonas calidirosea (strain DSM 23976 / ICMP 18418 / T49) GN=CCALI_01313 PE=4 SV=1: NQR2_RnfD_RnfE [K21163]

The pathway described above: Biosynthesis of enediyne antibiotics - Gemmata massiliana
KEGG pathway gms01059
Class: Metabolism > Metabolism of terpenoids and polyketides

Enediyne natural products are potent antitumor antibiotics produced by a variety of Actinomycetes. Enediyne has a unique structure consisting of three building blocks: aromatic, sugar and enediyne core. The enediyne core contains two acetylenic groups conjugated to a double bond in a 9- or 10-membered ring, and it is synthesized by an iterative type I polyketide synthase and other tailoring proteins. The 10-membered enediyne such as calicheamicin also contains an allylic trisulfide group, which acts as a trigger for diradical formation. This diagram shows the biosynthesis of C-1027, maduropeptin, neocarzinostatin, kedarcidin and calicheamicin. Some aromatic moieties are synthesized via iterative type I polyketide synthases, and others are derived from chorismate and aromatic amino acids such as tyrosine and azatyrosine. Finally, the aromatic and sugar building blocks are attached to the enediyne core by acyltransferases, condensation enzymes and glucosyltransferases.
